Phospholipid metabolism in Terribacillus aidingensis

Class: Lipid metabolism. Proteins placed by automatic annotation (unreviewed entries).

Member: acyl phosphate:glycerol-3-phosphate acyltransferase (EC 2.3.1.275). Genes: plsY (SAMN05421503_1526, A0A285NKQ9), plsY (SAMN05421503_1650, A0A285NMS1)
  an acyl phosphate + sn-glycerol 3-phosphate = a 1-acyl-sn-glycero-3-phosphate + phosphate [RHEA:34075]
Member: phosphate acyltransferase (EC 2.3.1.274). Genes: plsX (SAMN05421503_1255, A0A285NPG0)
  a fatty acyl-[ACP] + phosphate = an acyl phosphate + holo-[ACP] [RHEA:42292]
